Selenocysteinyl-tRNA(Sec) biosynthesis in Bifidobacterium simiarum

Class: Aminoacyl-tRNA biosynthesis. Proteins placed by automatic annotation (unreviewed entries).

Sub-pathway: L-seryl-tRNA(Sec) from L-serine and tRNA(Sec)
Step 1 of 1: serine--tRNA ligase (EC 6.1.1.11). Genes: serS (CSQ87_05645, A0A2M9HF99)
  tRNA(Ser) + L-serine + ATP = L-seryl-tRNA(Ser) + AMP + diphosphate + H(+) [RHEA:12292]
  tRNA(Sec) + L-serine + ATP = L-seryl-tRNA(Sec) + AMP + diphosphate + H(+) [RHEA:42580]
